Pathway: Inositol phosphate metabolism - Prosthecochloris sp. GSB1
KEGG pathway pros00562
Organism: Prosthecochloris sp. GSB1 (Prokaryotes > Bacteria > Chlorobiota > Prosthecochloris)
Projected from a reference pathway through KEGG orthologs, so not all of it need apply to this organism.
Class: Metabolism > Carbohydrate metabolism

Reactions
- 1D-myo-Inositol 3-phosphate => myo-Inositol. 1D-myo-Inositol 3-phosphate + H2O <=> myo-Inositol + Orthophosphate (R01187, EC 3.1.3.25). Catalysed by myo-inositol-1(or 4)-monophosphatase: CHL67_09180.
- Inositol 1-phosphate => myo-Inositol. Inositol 1-phosphate + H2O <=> myo-Inositol + Orthophosphate (R01185, EC 3.1.3.25). Catalysed by myo-inositol-1(or 4)-monophosphatase: CHL67_09180.
- Glycerone phosphate => D-Glyceraldehyde 3-phosphate. D-Glyceraldehyde 3-phosphate <=> Glycerone phosphate (R01015, EC 5.3.1.1). Catalysed by triosephosphate isomerase (TIM): CHL67_03455.
- myo-Inositol 4-phosphate => myo-Inositol. myo-Inositol 4-phosphate + H2O <=> myo-Inositol + Orthophosphate (R01186, EC 3.1.3.25). Catalysed by myo-inositol-1(or 4)-monophosphatase: CHL67_09180.

Compounds on the reference map, across all species
Acetyl-CoA; D-Glucose 6-phosphate; Glycerone phosphate; D-Glyceraldehyde 3-phosphate; myo-Inositol; D-Glucuronate; 3-Oxopropanoate; D-Tagaturonate; 1,2-Diacyl-sn-glycerol; 2,4,6/3,5-Pentahydroxycyclohexanone; Inositol 1-phosphate; 1-Phosphatidyl-D-myo-inositol; Phytic acid; 1D-myo-Inositol 1,4-bisphosphate; 1D-myo-Inositol 1,3,4-trisphosphate; D-myo-Inositol 1,4,5-trisphosphate; 1D-myo-Inositol 1,3,4,5-tetrakisphosphate; 1-Phosphatidyl-1D-myo-inositol 4-phosphate; 1D-myo-Inositol 1,3,4,5,6-pentakisphosphate; myo-Inositol 4-phosphate; D-Bornesitol; L-Bornesitol; 1D-myo-Inositol 3-phosphate; D-myo-Inositol 1,3-bisphosphate; D-myo-Inositol 3,4-bisphosphate; 3D-3,5/4-Trihydroxycyclohexane-1,2-dione; 1D-myo-Inositol 1,3,4,6-tetrakisphosphate; 1D-myo-Inositol 3,4,5,6-tetrakisphosphate; 1-Phosphatidyl-1D-myo-inositol 3-phosphate; D-myo-Inositol 1,2,4,5,6-pentakisphosphate; Inositol 1,2,3,5,6-pentakisphosphate; 1-Phosphatidyl-D-myo-inositol 4,5-bisphosphate; Phosphatidylinositol-3,4,5-trisphosphate; scyllo-Inositol; 2-Deoxy-5-keto-D-gluconic acid; 2-Deoxy-5-keto-D-gluconic acid 6-phosphate; 1-Phosphatidyl-1D-myo-inositol 3,4-bisphosphate; 1D-myo-Inositol 1,4,5,6-tetrakisphosphate; 1-Phosphatidyl-1D-myo-inositol 3,5-bisphosphate; 1-Phosphatidyl-1D-myo-inositol 5-phosphate; 5-Deoxy-D-glucuronate; CDP-1L-myo-inositol; Bis(1L-myo-inositol)-3,1'-phosphate 1-phosphate; 1D-chiro-Inositol; 1-Keto-D-chiro-inositol; 3-Dehydro-scyllo-inosose; 5-Dehydro-L-gluconate

Related pathways
- Glycolysis / Gluconeogenesis; Citrate cycle (TCA cycle); Pentose and glucuronate interconversions; Glycerophospholipid metabolism
